palmitate biosynthesis II (bacteria and plants)

Organism: Zea mays M162W
Source: MaizeGDB_E2P2_M162W E2P2 pathway table (computationally predicted pathway/genome database)

Reaction steps:
1. an acetoacetyl-[acp] + NADPH + H+ => a (3R)-3-hydroxybutanoyl-[acp] + NADP+ (EC 1.1.1.100; RXN-9514)
   no enzyme is linked to this step in the database
2. a (3R)-3-hydroxybutanoyl-[acp] => H2O + a (2E)-but-2-enoyl-[acp] (EC 4.2.1.59; 4.2.1.58-RXN)
   no enzyme is linked to this step in the database
3. a (2E)-but-2-enoyl-[acp] + NADH + H+ => a butanoyl-[acp] + NAD+ (EC 1.3.1.9; RXN-9657)
   enzyme: enoyl-[acyl-carrier-protein] reductase (NADH), encoded by Zm00033ab029740, Zm00033ab035550, Zm00033ab054570, Zm00033ab186280, Zm00033ab327190
4. a butanoyl-[acp] + a malonyl-[acp] + H+ => a 3-oxohexanoyl-[acp] + CO2 + a soluble [acyl-carrier protein] (EC 2.3.1.179, 2.3.1.41; RXN-9516)
   enzyme: beta-ketoacyl-[acyl-carrier-protein] synthase II, encoded by Zm00033ab114810, Zm00033ab347310, Zm00033ab415430
5. a 3-oxohexanoyl-[acp] + NADPH + H+ => a (3R)-3-hydroxyhexanoyl-[acp] + NADP+ (EC 1.1.1.100; RXN-9518)
   no enzyme is linked to this step in the database
6. a (3R)-3-hydroxyhexanoyl-[acp] => a (2E)-hex-2-enoyl-[acp] + H2O (EC 4.2.1.59; RXN-9520)
   no enzyme is linked to this step in the database
7. a (2E)-hex-2-enoyl-[acp] + NADH + H+ => a hexanoyl-[acp] + NAD+ (EC 1.3.1.9; RXN-9658)
   no enzyme is linked to this step in the database
8. a hexanoyl-[acp] + a malonyl-[acp] + H+ => a 3-oxooctanoyl-[acp] + CO2 + a soluble [acyl-carrier protein] (EC 2.3.1.179, 2.3.1.41; RXN-9523)
   no enzyme is linked to this step in the database
9. a 3-oxooctanoyl-[acp] + NADPH + H+ => a (3R)-3-hydroxyoctanoyl-[acp] + NADP+ (EC 1.1.1.100; RXN-9524)
   no enzyme is linked to this step in the database
10. a (3R)-3-hydroxyoctanoyl-[acp] => a (2E)-oct-2-enoyl-[acp] + H2O (EC 4.2.1.59; 4.2.1.59-RXN)
   no enzyme is linked to this step in the database
11. a (2E)-oct-2-enoyl-[acp] + NADH + H+ => an octanoyl-[acp] + NAD+ (EC 1.3.1.9; RXN-9659)
   no enzyme is linked to this step in the database
12. an octanoyl-[acp] + a malonyl-[acp] + H+ => a 3-oxodecanoyl-[acp] + CO2 + a soluble [acyl-carrier protein] (EC 2.3.1.179, 2.3.1.41; RXN-9527)
   no enzyme is linked to this step in the database
13. a 3-oxodecanoyl-[acp] + NADPH + H+ => a (3R)-3-hydroxydecanoyl-[acp] + NADP+ (EC 1.1.1.100; RXN-9528)
   no enzyme is linked to this step in the database
14. a (3R)-3-hydroxydecanoyl-[acp] => a (2E)-dec-2-enoyl-[acp] + H2O (EC 4.2.1.59; RXN-9655)
   no enzyme is linked to this step in the database
15. a (2E)-dec-2-enoyl-[acp] + NADH + H+ => a decanoyl-[acp] + NAD+ (EC 1.3.1.9; RXN-9660)
   no enzyme is linked to this step in the database
16. a decanoyl-[acp] + a malonyl-[acp] + H+ => a 3-oxododecanoyl-[acp] + CO2 + a soluble [acyl-carrier protein] (EC 2.3.1.179, 2.3.1.41; RXN-9531)
   no enzyme is linked to this step in the database
17. a 3-oxododecanoyl-[acp] + NADPH + H+ => a (3R)-3-hydroxydodecanoyl-[acp] + NADP+ (EC 1.1.1.100; RXN-9532)
   no enzyme is linked to this step in the database
18. a (3R)-3-hydroxydodecanoyl-[acp] => a (2E)-dodec-2-enoyl-[acp] + H2O (EC 4.2.1.59; RXN-9533)
   no enzyme is linked to this step in the database
19. a (2E)-dodec-2-enoyl-[acp] + NADH + H+ => a dodecanoyl-[acp] + NAD+ (EC 1.3.1.9; RXN-9661)
   no enzyme is linked to this step in the database
20. a dodecanoyl-[acp] + a malonyl-[acp] + H+ => a 3-oxotetradecanoyl-[acp] + CO2 + a soluble [acyl-carrier protein] (EC 2.3.1.41, 2.3.1.179; RXN-9535)
   no enzyme is linked to this step in the database
21. a 3-oxotetradecanoyl-[acp] + NADPH + H+ => a (3R)-3-hydroxytetradecanoyl-[acp] + NADP+ (EC 1.1.1.100; RXN-9536)
   no enzyme is linked to this step in the database
22. a (3R)-3-hydroxytetradecanoyl-[acp] => a (2E)-tetradec-2-enoyl-[acp] + H2O (EC 4.2.1.59; RXN-9537)
   no enzyme is linked to this step in the database
23. a (2E)-tetradec-2-enoyl-[acp] + NADH + H+ => a myristoyl-[acp] + NAD+ (EC 1.3.1.9; RXN-9662)
   no enzyme is linked to this step in the database
24. a myristoyl-[acp] + a malonyl-[acp] + H+ => a 3-oxohexadecanoyl-[acp] + CO2 + a soluble [acyl-carrier protein] (EC 2.3.1.179, 2.3.1.41; RXN-9539)
   no enzyme is linked to this step in the database
25. a 3-oxohexadecanoyl-[acp] + NADPH + H+ => a (3R)-3-hydroxyhexadecanoyl-[acp] + NADP+ (EC 1.1.1.100; RXN-9540)
   no enzyme is linked to this step in the database
26. a (3R)-3-hydroxyhexadecanoyl-[acp] => H2O + a (2E)-hexadec-2-enoyl-[acp] (EC 4.2.1.59; 4.2.1.61-RXN)
   no enzyme is linked to this step in the database
27. a (2E)-hexadec-2-enoyl-[acp] + NADH + H+ => a palmitoyl-[acp] + NAD+ (EC 1.3.1.9; RXN-9663)
   no enzyme is linked to this step in the database
28. a palmitoyl-[acp] + H2O => palmitate + a soluble [acyl-carrier protein] + H+ (EC 3.1.2.14; RXN-9549)
   enzyme: oleoyl-[acyl-carrier-protein] hydrolase, encoded by Zm00033ab024350, Zm00033ab024360, Zm00033ab099760, Zm00033ab107830, Zm00033ab153180, Zm00033ab200180, Zm00033ab287280, Zm00033ab294180, Zm00033ab336930, Zm00033ab337260, Zm00033ab399260, Zm00033ab407960, Zm00033ab458540
29. palmitate + coenzyme A + ATP => palmitoyl-CoA + diphosphate + AMP (EC 6.2.1.3; RXN-9623)
   enzyme: long-chain-fatty-acid--CoA ligase, encoded by Zm00033ab087290, Zm00033ab098690, Zm00033ab124960, Zm00033ab161360, Zm00033ab165990, Zm00033ab166130, Zm00033ab167570, Zm00033ab208040, Zm00033ab208830, Zm00033ab213170, Zm00033ab214380, Zm00033ab341900, Zm00033ab398370, Zm00033ab428220, Zm00033ab431370, Zm00033ab435320, Zm00033ab441640, Zm00033ab459420
30. a dodecanoyl-[acp] + H2O => a soluble [acyl-carrier protein] + laurate + H+ (EC 3.1.2.21; 3.1.2.21-RXN)
   no enzyme is linked to this step in the database
   follows step 19
31. laurate + coenzyme A + ATP => lauroyl-CoA + diphosphate + AMP (EC 6.2.1.2, 6.2.1.3; RXN-16393)
   no enzyme is linked to this step in the database

Genes (39): Zm00033ab029740, Zm00033ab035550, Zm00033ab054570, Zm00033ab186280, Zm00033ab327190, Zm00033ab114810, Zm00033ab347310, Zm00033ab415430, Zm00033ab024350, Zm00033ab024360, Zm00033ab099760, Zm00033ab107830, Zm00033ab153180, Zm00033ab200180, Zm00033ab287280, Zm00033ab294180, Zm00033ab336930, Zm00033ab337260, Zm00033ab399260, Zm00033ab407960, Zm00033ab458540, Zm00033ab087290, Zm00033ab098690, Zm00033ab124960, Zm00033ab161360, Zm00033ab165990, Zm00033ab166130, Zm00033ab167570, Zm00033ab208040, Zm00033ab208830, Zm00033ab213170, Zm00033ab214380, Zm00033ab341900, Zm00033ab398370, Zm00033ab428220, Zm00033ab431370, Zm00033ab435320, Zm00033ab441640, Zm00033ab459420

Identifier: PWY-5971
Synonyms: palmitate biosynthesis II (bacteria and plant cytoplasm)
Pathway class: Palmitate Biosynthesis
Linked pathways: an acetoacetyl-[acp] -> fatty acid biosynthesis initiation I; an octanoyl-[acp] -> lipoate biosynthesis and incorporation I; a (2E)-dec-2-enoyl-[acp] -> (5Z)-dodecenoate biosynthesis I; a (3R)-3-hydroxytetradecanoyl-[acp] -> lipid IVA biosynthesis
Evidence in the reference record: experimental

Summary (from the reference record of this pathway):
Palmitate is one of the most common saturated fatty acids found in animals and plants. It was discovered by Edmond Frémy in 1840 in saponified palm oil, of which it is a major component, and was named "palmitique". Palmitate is synthesized by stepwise condensation of C2 units to a growing acyl chain. Each elongation cycle results in the addition of two carbons to the acyl chain, and consists of four separate reactions. The first step is the condensation of a C2 unit with the nascent [acp]-bound acyl, forming a beta-ketoacyl-[acp] and CO2. This step is followed by reduction to a (3R)-3-hydroxyacyl-[acp], dehydration to a trans-delta2-enoyl-acyl-[acp], and a final reduction to form the elongated fatty acid-[acp]. This chain of event repeats itself several times, until the final product, palmitoyl-[acp], is formed. In plants, condensing enzyme KASI catalyzes the elongation cycle from C4 to C16 carbon length, and uses malonyl-ACP as the donor of C2 units. On the other hand, animals and lower eukaryotes such as yeast use malonyl-CoA as the C2 donor. Palmitoyl-[acp] is further extended to stearoyl-[acp] (see stearate biosynthesis II (bacteria and plants)) by condensing enzyme KASII. Additional specific condensing enzymes are required for further chain elongation to synthesize very long chain fatty acids (see very long chain fatty acid biosynthesis I).
